Organism: Zoysia japonica ssp. nagirizaki
Source: MapMan bin assignment (PLAZA 5.0)

ESCRT-mediated sorting (39):
Zjn_sc00002.1.g07480.1.am.mk Zjn_sc00002.1.g12310.1.am.mk Zjn_sc00002.1.g12320.1.sm.mkhc Zjn_sc00002.1.g17280.1.sm.mkhc Zjn_sc00003.1.g06030.1.am.mk Zjn_sc00003.1.g06050.1.sm.mk Zjn_sc00003.1.g10180.1.sm.mkhc Zjn_sc00008.1.g04330.1.es.mkhc Zjn_sc00008.1.g05630.1.sm.mkhc Zjn_sc00008.1.g10280.1.am.mkhc Zjn_sc00009.1.g09930.1.am.mk Zjn_sc00011.1.g00420.1.sm.mk Zjn_sc00013.1.g01860.1.sm.mkhc Zjn_sc00014.1.g01750.1.sm.mkhc Zjn_sc00017.1.g01560.1.sm.mkhc Zjn_sc00019.1.g01060.1.am.mk Zjn_sc00019.1.g02880.1.sm.mkhc Zjn_sc00029.1.g02670.1.sm.mkhc Zjn_sc00029.1.g03710.1.sm.mkhc Zjn_sc00030.1.g00600.1.sm.mkhc Zjn_sc00035.1.g00370.1.sm.mkhc Zjn_sc00037.1.g02500.1.sm.mkhc Zjn_sc00037.1.g04230.1.sm.mkhc Zjn_sc00040.1.g01780.1.am.mk Zjn_sc00040.1.g03120.1.sm.mkhc
Zjn_sc00041.1.g02620.1.am.mkhc Zjn_sc00045.1.g03730.1.am.mkhc Zjn_sc00047.1.g03500.1.am.mkhc Zjn_sc00050.1.g01530.1.sm.mkhc Zjn_sc00063.1.g00970.1.sm.mkhc Zjn_sc00066.1.g00040.1.am.mk Zjn_sc00069.1.g00660.1.sm.mkhc Zjn_sc00071.1.g02020.1.sm.mk Zjn_sc00096.1.g00260.1.am.mkhc Zjn_sc00112.1.g00130.1.sm.mkhc Zjn_sc00115.1.g00150.1.am.mkhc Zjn_sc00120.1.g00620.1.sm.mkhc Zjn_sc00146.1.g00480.1.sm.mkhc Zjn_sc02541.1.g00010.1.am.mk

Retromer-mediated protein recycling (13):
Zjn_sc00002.1.g10600.1.sm.mkhc, Zjn_sc00009.1.g05620.1.am.mkhc, Zjn_sc00012.1.g07030.1.sm.mkhc, Zjn_sc00013.1.g07380.1.sm.mkhc, Zjn_sc00014.1.g07510.1.sm.mkhc, Zjn_sc00016.1.g00270.1.sm.mkhc, Zjn_sc00025.1.g04870.1.sm.mkhc, Zjn_sc00034.1.g06130.1.sm.mkhc, Zjn_sc00038.1.g00220.1.sm.mkhc, Zjn_sc00055.1.g01440.1.sm.mkhc, Zjn_sc00086.1.g02290.1.sm.mkhc, Zjn_sc00098.1.g00910.1.sm.mk, Zjn_sc00138.1.g00580.1.sm.mk

Ubiquitylated cargo adaptation (14):
Zjn_sc00005.1.g01250.1.sm.mkhc, Zjn_sc00007.1.g08120.1.sm.mkhc, Zjn_sc00022.1.g04470.1.sm.mkhc, Zjn_sc00025.1.g04940.1.sm.mkhc, Zjn_sc00026.1.g00460.1.sm.mkhc, Zjn_sc00031.1.g03190.1.sm.mkhc, Zjn_sc00040.1.g03870.1.am.mkhc, Zjn_sc00059.1.g01670.1.sm.mk, Zjn_sc00064.1.g00610.1.sm.mkhc, Zjn_sc00092.1.g01180.1.sm.mkhc, Zjn_sc00107.1.g00770.1.sm.mkhc, Zjn_sc00139.1.g00310.1.sm.mkhc, Zjn_sc00140.1.g00520.1.sm.mkhc, Zjn_sc00151.1.g00100.1.sm.mkhc

Recycling (4):
Zjn_sc00008.1.g02010.1.sm.mkhc, Zjn_sc00398.1.g00010.1.am.mkhc, Zjn_sc00045.1.g03850.1.sm.mkhc, Zjn_sc00023.1.g06040.1.sm.mk

Clathrin-independent machinery (4):
Zjn_sc00017.1.g06750.1.am.mk, Zjn_sc00017.1.g06760.1.am.mk, Zjn_sc00020.1.g04820.1.sm.mk, Zjn_sc00020.1.g04830.1.sm.mk

MapMan bin: Vesicle trafficking > endocytic trafficking
Identifier: 22.4
Parent bin: Vesicle trafficking
Child terms with annotated genes: Vesicle trafficking > endocytic trafficking > ESCRT-mediated sorting (39); Vesicle trafficking > endocytic trafficking > Retromer-mediated protein recycling (13); Vesicle trafficking > endocytic trafficking > ubiquitylated cargo adaptation (14); Vesicle trafficking > endocytic trafficking > endocytic recycling (4); Vesicle trafficking > endocytic trafficking > clathrin-independent machinery (4)
